L-tryptophan biosynthesis in Asanoa ferruginea

Class: Amino-acid biosynthesis. Proteins placed by automatic annotation (unreviewed entries).

Sub-pathway: L-tryptophan from chorismate
Step 1 of 5: anthranilate synthase (EC 4.1.3.27). Genes: trpE (DFJ67_8148, A0A3D9ZXZ1)
  chorismate + L-glutamine = anthranilate + pyruvate + L-glutamate + H(+) [RHEA:21732]
Step 2 of 5: anthranilate phosphoribosyltransferase (EC 2.4.2.18). Genes: trpD (DFJ67_8307, A0A3D9ZZV7)
  N-(5-phospho-beta-D-ribosyl)anthranilate + diphosphate = 5-phospho-alpha-D-ribose 1-diphosphate + anthranilate [RHEA:11768]
Step 4 of 5: indole-3-glycerol-phosphate synthase (EC 4.1.1.48). Genes: trpC (DFJ67_8145, A0A3E0A0V8)
  1-(2-carboxyphenylamino)-1-deoxy-D-ribulose 5-phosphate + H(+) = (1S,2R)-1-C-(indol-3-yl)glycerol 3-phosphate + CO2 + H2O [RHEA:23476]
Step 5 of 5: tryptophan synthase (EC 4.2.1.20). Genes: trpA (DFJ67_8143, A0A3D9ZY46), trpB (DFJ67_8144, A0A3D9ZZH5)
  (1S,2R)-1-C-(indol-3-yl)glycerol 3-phosphate + L-serine = D-glyceraldehyde 3-phosphate + L-tryptophan + H2O [RHEA:10532]
